Melanoma - Physeter macrocephalus (sperm whale)
KEGG pathway pcad05218
Organism: Physeter macrocephalus (sperm whale) (Eukaryotes > Animals > Mammals > Artiodactyla)
Genes are placed on KEGG's reference pathway by orthology. The organism may not use every step.
Class: Human Diseases > Cancer: specific types

Interactions and regulation (reference wiring, genes placed by orthology):
- Key: -> activation, -| inhibition, => induced expression, =| repressed expression, --- binding, -+- dissociation, ..> indirect effect, -/- lost interaction, ... state change.
- BRAF -> MAP2K1/MAP2K2 (phosphorylation)
- MAP2K1/MAP2K2 -> MAPK1/MAPK3 (phosphorylation)
- MAPK1/MAPK3 => CCND1; CDK4
- EGF group (EGF, FGF1, FGF2, FGF3, FGF8, FGF10, FGF6, FGF5, FGF16, FGF9, FGF17, FGF20, FGF18, FGF7, FGF4, FGF19, FGF21, FGF23, PDGFA, PDGFB, PDGFD, PDGFC, IGF1, HGF) -> EGFR group (EGFR, FGFR1, PDGFRA, IGF1R, PDGFRB, MET)
- EGFR group -> HRAS group (HRAS, KRAS, NRAS, 102992439 [NRAS])
- HRAS group -> BRAF/RAF1/ARAF; PIK3CB group (PIK3CB, PIK3CD, PIK3CA, PIK3R3, PIK3R1, PIK3R2)
- PIK3CB group -> AKT3/AKT1/102990087 [AKT] via Phosphatidylinositol-3,4,5-trisphosphate
- AKT3/AKT1/102990087 [AKT] -| BAD
- BRAF/RAF1/ARAF -> MAP2K1/MAP2K2 (phosphorylation)
- PTEN -/- Phosphatidylinositol-3,4,5-trisphosphate
- 102984840 [CDKN2A] -/- MDM2
- MDM2 -| TP53
- TP53 => CDKN1A
- CDKN1A -| the complex of CDK4/CDK6 + CCND1
- the complex of CDK4/CDK6 + CCND1 phosphorylates RB1
- NRAS/102992439 [NRAS] -> BRAF/RAF1/ARAF; PIK3CB group
- 102984840 [CDKN2A] -/- the complex of CDK4/CDK6 + CCND1
- TP53 -/- CDKN1A; GADD45A/GADD45G/GADD45B; BAK1; DDB2; POLK
- E2F1/E2F3/102996979 [transcription factor E2F2] -+- RB1

Genes:
- PIK3CB (102977108): phosphatidylinositol 4,5-bisphosphate 3-kinase catalytic subunit beta isoform [K00922; EC 2.7.1.153]
- PIK3CD (102978952): phosphatidylinositol 4,5-bisphosphate 3-kinase catalytic subunit delta isoform [K00922; EC 2.7.1.153]
- PIK3CA (102986098): phosphatidylinositol 4,5-bisphosphate 3-kinase catalytic subunit alpha isoform [K00922; EC 2.7.1.153]
- PTEN (102984551): phosphatidylinositol 3,4,5-trisphosphate 3-phosphatase and dual-specificity protein phosphatase PTEN isoform X2 [K01110; EC 3.1.3.16, 3.1.3.48, 3.1.3.67]
- CDK4 (102985179): cyclin-dependent kinase 4 isoform X1 [K02089; EC 2.7.11.22]
- CDK6 (102992532): cyclin-dependent kinase 6 isoform X1 [K02091; EC 2.7.11.22]
- BAD (102974655): bcl2-associated agonist of cell death [K02158]
- PIK3R3 (102975555): phosphatidylinositol 3-kinase regulatory subunit gamma [K02649]
- PIK3R1 (102991192): phosphatidylinositol 3-kinase regulatory subunit alpha isoform X2 [K02649]
- PIK3R2 (102991779): phosphatidylinositol 3-kinase regulatory subunit beta [K02649]
- HRAS (102994715): GTPase HRas isoform X2 [K02833]
- POLK (102976634): DNA polymerase kappa isoform X1 [K03511; EC 2.7.7.7]
- EGF (102977431): pro-epidermal growth factor isoform X1 [K04357]
- FGF3 (102974068): fibroblast growth factor 3 [K04358]
- FGF8 (102974802): fibroblast growth factor 8 isoform X1 [K04358]
- FGF10 (102976992): fibroblast growth factor 10 [K04358]
- FGF6 (102981134): fibroblast growth factor 6 [K04358]
- FGF5 (102982984): fibroblast growth factor 5 [K04358]
- FGF16 (102985937): fibroblast growth factor 16 [K04358]
- FGF9 (102990012): fibroblast growth factor 9 [K04358]
- FGF17 (102992556): fibroblast growth factor 17 isoform X1 [K04358]
- FGF20 (102992726): fibroblast growth factor 20 [K04358]
- FGF18 (102993417): fibroblast growth factor 18 [K04358]
- FGF7 (102994154): fibroblast growth factor 7 [K04358]
- FGF4 (112067418): fibroblast growth factor 4 [K04358]
- PDGFA (102989848): platelet-derived growth factor subunit A [K04359]
- EGFR (102975467): epidermal growth factor receptor isoform X1 [K04361; EC 2.7.10.1]
- FGFR1 (102989551): fibroblast growth factor receptor 1 isoform X1 [K04362; EC 2.7.10.1]
- PDGFRA (102994349): platelet-derived growth factor receptor alpha [K04363; EC 2.7.10.1]
- BRAF (102986916): serine/threonine-protein kinase B-raf isoform X3 [K04365; EC 2.7.11.1]
- RAF1 (102987866): RAF proto-oncogene serine/threonine-protein kinase isoform X2 [K04366; EC 2.7.11.1]
- MAP2K1 (102992191): dual specificity mitogen-activated protein kinase kinase 1 [K04368; EC 2.7.12.2]
- MAP2K2 (102994150): dual specificity mitogen-activated protein kinase kinase 2 [K04369; EC 2.7.12.2]
- MAPK1 (102984305): mitogen-activated protein kinase 1 [K04371; EC 2.7.11.24]
- MAPK3 (102989074): mitogen-activated protein kinase 3 [K04371; EC 2.7.11.24]
- GADD45A (102974987): growth arrest and DNA damage-inducible protein GADD45 alpha [K04402]
- GADD45G (102986518): growth arrest and DNA damage-inducible protein GADD45 gamma [K04402]
- GADD45B (102993403): growth arrest and DNA damage-inducible protein GADD45 beta [K04402]
- TP53 (102985658): cellular tumor antigen p53 [K04451]
- AKT3 (102976971): RAC-gamma serine/threonine-protein kinase isoform X3 [K04456; EC 2.7.11.1]
- AKT1 (102981524): RAC-alpha serine/threonine-protein kinase isoform X1 [K04456; EC 2.7.11.1]
- 102990087: RAC-beta serine/threonine-protein kinase [K04456; EC 2.7.11.1]
- CCND1 (102996914): G1/S-specific cyclin-D1 [K04503]
- IGF1R (102977826): insulin-like growth factor 1 receptor isoform X3 [K05087; EC 2.7.10.1]
- PDGFRB (102995915): platelet-derived growth factor receptor beta isoform X1 [K05089; EC 2.7.10.1]
- MET (102987522): hepatocyte growth factor receptor [K05099; EC 2.7.10.1]
- PDGFD (102985889): platelet-derived growth factor D isoform X1 [K05450]
- PDGFC (102995661): platelet-derived growth factor C isoform X1 [K05450]
- IGF1 (102990550): insulin-like growth factor I isoform X1 [K05459]
- HGF (102992196): hepatocyte growth factor isoform X2 [K05460]
- CDH1 (102988252): cadherin-1 isoform X2 [K05689]
- RB1 (102995201): retinoblastoma-associated protein [K06618]
- E2F3 (102976146): transcription factor E2F3 isoform X1 [K06620]
- 102984840: cyclin-dependent kinase inhibitor 2A [K06621]
- CDKN1A (102995437): cyclin-dependent kinase inhibitor 1 [K06625]
- MDM2 (102980125): E3 ubiquitin-protein ligase Mdm2 isoform X1 [K06643; EC 2.3.2.27]
- KRAS (102977125): GTPase KRas isoform X1 [K07827]
- NRAS (102982641): LOW QUALITY PROTEIN: GTPase NRas [K07828]
- 102992439: LOW QUALITY PROTEIN: GTPase NRas-like [K07828]
- ARAF (102974274): serine/threonine-protein kinase A-Raf isoform X1 [K08845; EC 2.7.11.1]
- 102996979: transcription factor E2F2 [K09389]
- MITF (102988606): microphthalmia-associated transcription factor isoform X3 [K09455]
- DDB2 (102974256): DNA damage-binding protein 2 isoform X1 [K10140]
- BAK1 (102991092): bcl-2 homologous antagonist/killer [K14021]
- PDGFB (102982885): platelet-derived growth factor subunit B isoform X1 [K17386]
- E2F1 (102993481): transcription factor E2F1 [K17454]
- FGF1 (102979009): fibroblast growth factor 1 isoform X2 [K18496]
- FGF2 (102989017): fibroblast growth factor 2 [K18497]
- FGF23 (102991966): fibroblast growth factor 23 [K22428]
- FGF21 (102973747): fibroblast growth factor 21 isoform X2 [K22429]
- FGF19 (102974372): fibroblast growth factor 19 [K22603]
